One subsystem of Path2Models BMID000000141186, a genome-scale metabolic model of Listeria innocua serovar 6a (strain CLIP 11262): 4 reactions and 5 genes.
The model assigns no subsystems; reactions are grouped by the KEGG pathway of their KEGG reaction, so a group may be only a fragment of its pathway. Arrows are two-way because the pipeline did not curate directions.

- H(+) + diphosphate(3-) + AMP + (R)-pantothenate <=> beta-alanine zwitterion + ATP + (R)-pantoate in the intracellular. (R)-Pantoate:beta-alanine ligase (AMP-forming) (EC 6.3.2.1), encoded by panC.
- H(+) + L-aspartate(1-) <=> CO(2) + beta-alanine zwitterion in the intracellular. L-aspartate 1-carboxy-lyase (beta-alanine-forming) (EC 4.1.1.11, 4.1.1.15), encoded by LIN_RS12655 or LIN_RS13085 or panD.
- CoA + 3-oxopropanoate + NAD(+) <=> NADH(2-) + CO(2) + acetyl-CoA(4-) in the intracellular. 3-Oxopropanoate:NAD+ oxidoreductase (decarboxylating, CoA-acetylating) (EC 1.2.1.-, 1.2.1.18, 1.2.1.27), encoded by iolA.
- CO(2) + acetyl-CoA(4-) + NADPH <=> CoA + 3-oxopropanoate + NADP(+) in the intracellular. 3-Oxopropanoate:NADP+ oxidoreductase (decarboxylating, CoA-acetylating) (EC 1.2.1.-, 1.2.1.18), encoded by iolA.

Subsystem: beta-Alanine metabolism